Cyclin-dependent kinase 4/6 inhibitors in breast cancer
Sus scrofa pathway, WikiPathways WP5497
This pathway was inferred from Homo sapiens pathway WP5497.gpml (WP5497_r142315) with a 85.0% conversion rate.
Classified as: drug pathway; breast cancer pathway; breast cancer; antineoplastic drug pathway

"Signaling pathways associated with tumorigenesis and combined treatments that alleviate drug resistance. Pharmaceutical CDK4/6 inhibitors palbociclib, ribociclib, and abemaciclib directly inhibit CDK4/6 activity. Moreover, the upstream mitogenic forces, including the canonical RAS-RAF-MEK-ERK pathway, heightened activity of the HER2-PI3K-AKT-mTOR axis, increase the cyclin D1 levels, activating CDK4/6 and promoting cellular progression to the S phase. Because of this foundation, PI3K, mTOR and MEK inhibitors induce synergistic anti-proliferative and pro-apoptotic effects, which lead to more durable cell cycle arrest and a delay to the onset of resistance. The Aromatase Inhibitors (AI), which inhibit the transformation of androgen into estradiol, thereby suppress breast cancer cell growth. Selective estrogen receptor modulator (SERM) and selective estrogen receptor downregulator (SERD) can affect estrogen receptors to produce the same inhibitory effect on tumor cells. ALT can keep p27 in a non-phosphorylated state, which is a stable form, and reduce both CDK2 and CDK4 activity. BMP4 and Fangchinoline can upregulate p21. Fangchinoline not only increases the level of CKIs (p21 and p27), but also inhibits cyclin D1/D3/E and CDK2/4/6. The ALT, BMP4 and Fangchinoline are still under preclinical study. In addition, clinical studies on the combination of CDK4/6 inhibitors with anti-HER2 therapy and immunotherapy are under way."  Source: Figure F2 in https://www.ncbi.nlm.nih.gov/pmc/articles/PMC6775706.  Derived from https://pfocr.wikipathways.org/figures/PMC6775706__jcav10p5504g002.html.

Interactions (the order is not curated; it follows the arrows of the diagram):
1. (Trastuzumab, Pertuzumab, Trastuzumab emtansine) inhibits (ERBB2, EGFR)
2. (ERBB2, EGFR) leads to Class 1 catalytic; Class 1 regulatory; Class 2; Class 3 (PIK3CA, PIK3CB, PIK3CG, PIK3CD, PIK3R1, PIK3R2, PIK3R3, PIK3R4, PIK3R5, PIK3R6, PIK3C2A, PIK3C2B, PIK3C2G)
3. Class 1 catalytic; Class 1 regulatory; Class 2; Class 3 (PIK3CA, PIK3CB, PIK3CG, PIK3CD, PIK3R1, PIK3R2, PIK3R3, PIK3R4, PIK3R5, PIK3R6, PIK3C2A, PIK3C2B, PIK3C2G) leads to (AKT1, AKT2, AKT3)
4. (AKT1, AKT2, AKT3) leads to MTOR:RPTOR complex
5. MTOR:RPTOR complex leads to CDK6:CCND1 complex
6. MTOR:RPTOR complex leads to CCND1:CDK4 complex
7. Growth factors binds (ERBB2, EGFR)
8. (ERBB2, EGFR) leads to (KRAS, HRAS, NRAS)
9. (KRAS, HRAS, NRAS) leads to RAF1
10. RAF1 leads to (MAP2K1, MAP2K2, MAP2K3, MAP2K4, MAP2K5, MAP2K6, MAP2K7)
11. INS binds IGF1R
12. IGF1R binds IRS1
13. IRS1 leads to Class 1 catalytic; Class 1 regulatory; Class 2; Class 3 (PIK3CA, PIK3CB, PIK3CG, PIK3CD, PIK3R1, PIK3R2, PIK3R3, PIK3R4, PIK3R5, PIK3R6, PIK3C2A, PIK3C2B, PIK3C2G)
14. (Lapatinib, Neratinib) inhibits (ERBB2, EGFR)
15. PI3Ki inhibits Class 1 catalytic; Class 1 regulatory; Class 2; Class 3 (PIK3CA, PIK3CB, PIK3CG, PIK3CD, PIK3R1, PIK3R2, PIK3R3, PIK3R4, PIK3R5, PIK3R6, PIK3C2A, PIK3C2B, PIK3C2G)
16. MEKi inhibits (MAP2K1, MAP2K2, MAP2K3, MAP2K4, MAP2K5, MAP2K6, MAP2K7)
17. Androgen leads to Estradiol (catalysed by CYP19A1 (LOC403333))
18. Estradiol leads to Estradiol
19. (Letrozole, Anastrozole, Exemestane) inhibits CYP19A1 (LOC403333)
20. (MAPK1, MAPK3) leads to CDK6:CCND1 complex
21. (MAPK1, MAPK3) leads to CCND1:CDK4 complex
22. Everolimus inhibits MTOR:RPTOR complex
23. ESR1 binds Estradiol
24. ESR1 leads to CDK6:CCND1 complex
25. ESR1 leads to CCND1:CDK4 complex
26. (Tamoxifen, Toremifene) inhibits Estradiol
27. (Palbociclib, Ribociclib, Abemaciclib) inhibits CDK6:CCND1 complex
28. (Palbociclib, Ribociclib, Abemaciclib) inhibits CCND1:CDK4 complex
29. Fulvestrant inhibits Estradiol
30. BMP4 leads to CDKN1A
31. CDKN1A inhibits CDK6:CCND1 complex
32. CDKN1A inhibits CCND1:CDK4 complex
33. ALT leads to CDKN1B
34. CDKN1B inhibits CDK6:CCND1 complex
35. CDKN1B inhibits CCND1:CDK4 complex
36. CDKN1B inhibits CCNE1:CDK2 complex
37. Fangchinoline inhibits CDK6:CCND1 complex
38. Fangchinoline inhibits CCND1:CDK4 complex
39. Fangchinoline leads to CDKN1A
40. Fangchinoline inhibits CCNE1:CDK2 complex

Genes and proteins (45): KRAS, HRAS, NRAS, RAF1, MAP2K1, MAP2K2, MAP2K3, MAP2K4, MAP2K5, MAP2K6, MAP2K7, MAPK1, MAPK3, PIK3CA, PIK3CB, PIK3CG, PIK3CD, PIK3R1, PIK3R2, PIK3R3, PIK3R4, PIK3R5, PIK3R6, PIK3C2A, PIK3C2B, PIK3C2G, AKT1, AKT2, AKT3, ERBB2, EGFR, IGF1R, CCND1, CDK4, CDK6, CCNE1, CDK2, CDKN1A, CDKN1B, MTOR, RPTOR, IRS1, LOC403333, ESR1, INS

Metabolites: Trastuzumab (DrugBank DB00072), Pertuzumab (DrugBank DB06366), Trastuzumab emtansine (DrugBank DB05773), Letrozole (DrugBank DB01006), Anastrozole (DrugBank DB01217), Exemestane (DrugBank DB00990), Tamoxifen (DrugBank DB00675), Fulvestrant (DrugBank DB00947), BMP4, Fangchinoline (CHEBI:132893), ALT, MEKi (DrugBank DBCAT005740), Palbociclib (DrugBank DB09073), Ribociclib (DrugBank DB11730), Abemaciclib (DrugBank DB12001), PI3Ki (DrugBank DBCAT005750), Everolimus (DrugBank DB01590), Lapatinib (DrugBank DB01259), Androgen (CHEBI:50113), Neratinib (DrugBank DB11828), Estradiol (CHEBI:23965), Growth factors, Toremifene (DrugBank DB00539)

Diagram labels: Anti-HER2 therapy; Tyrosine kinase inhibitors (TKIs); PI3K; RAS; MEK; Aromatase inhibitors (AIs); AKT; mTORC1; ERK; mTORi; CDK4/6 inhibitors; Selective estrogen receptor modulator (SERM); Selective estrogen receptor degrader (SERD)
Notes on components:
- IGF1R: "IGFR" originally
- CCND1: "Cyclin D1" originally
- CDKN1A: "p21" originally
- CDKN1B: "nonphorphorylated p27" originally. Also in original caption: "Fangchinoline not only increases the level of CKIs (p21 and p27)".
- Trastuzumab emtansine: "T-DM1" originally
- CYP19A1 (LOC403333): "p21" originally
- ESR1: "p21" originally
- INS: "Insulin" originally
References:
- Niu Y et al. (2019) Cyclin-Dependent Kinases 4/6 Inhibitors in Breast Cancer: Current Status, Resistance, and Combination Strategies. J Cancer. PMID 31632494